Carnitine biosynthesis in Sander lucioperca

Class: Amine and polyamine biosynthesis. Proteins placed by automatic annotation (unreviewed entries).

Member: trimethyllysine dioxygenase (EC 1.14.11.8). Genes: tmlhe (A0A8C9WY65)
  N(6),N(6),N(6)-trimethyl-L-lysine + 2-oxoglutarate + O2 = (3S)-3-hydroxy-N(6),N(6),N(6)-trimethyl-L-lysine + succinate + CO2 [RHEA:14181]
Member: gamma-butyrobetaine dioxygenase (EC 1.14.11.1). Genes: bbox1 (A0A8C9ZEX8)
  4-(trimethylamino)butanoate + 2-oxoglutarate + O2 = carnitine + succinate + CO2 [RHEA:24028]
